Sphingolipid metabolism in Seriola lalandi dorsalis

Class: Lipid metabolism. Proteins placed by automatic annotation (unreviewed entries).

Member: sphingomyelin phosphodiesterase (EC 3.1.4.12). Genes: ENSSLDG00000001704.1 (A0A3B4WCS1)
  a sphingomyelin + H2O = phosphocholine + an N-acylsphing-4-enine + H(+) [RHEA:19253]
  an N-(acyl)-sphingosylphosphocholine + H2O = an N-acyl-sphingoid base + phosphocholine + H(+) [RHEA:45300]
  1-hexadecanoyl-sn-glycero-3-phosphocholine + H2O = 1-hexadecanoyl-sn-glycerol + phosphocholine + H(+) [RHEA:41119]
  1-O-octadecyl-sn-glycero-3-phosphocholine + H2O = 1-O-octadecyl-sn-glycerol + phosphocholine + H(+) [RHEA:39923]
  a sphingosylphosphocholine + H2O = a sphingoid base + phosphocholine + H(+) [RHEA:45296]
  N-(hexadecanoyl)-sphing-4-enine-1-phosphocholine + H2O = N-hexadecanoylsphing-4-enine + phosphocholine + H(+) [RHEA:45644]
  N-(15Z-tetracosenoyl)sphing-4-enine-1-phosphocholine + H2O = N-(15Z-tetracosenoyl)-sphing-4-enine + phosphocholine + H(+) [RHEA:45320]
  N-(tetracosanoyl)-sphing-4-enine-1-phosphocholine + H2O = N-tetracosanoyl-sphing-4-enine + phosphocholine + H(+) [RHEA:45324]
Member: sphingomyelin phosphodiesterase (EC 3.1.4.12). Genes: ENSSLDG00000015320.1 (A0A3B4XN17)
  a sphingomyelin + H2O = phosphocholine + an N-acylsphing-4-enine + H(+) [RHEA:19253]
  N-(hexadecanoyl)-sphing-4-enine-1-phosphocholine + H2O = N-hexadecanoylsphing-4-enine + phosphocholine + H(+) [RHEA:45644]
Member: ceramidase (EC 3.5.1.23). Genes: ENSSLDG00000005071.1 (A0A3B4WNN7), ENSSLDG00000005752.1 (A0A3B4WQV9), ENSSLDG00000006061.1 (A0A3B4X4E2)
  an N-acylsphing-4-enine + H2O = sphing-4-enine + a fatty acid [RHEA:20856]
  N-(9Z-octadecenoyl)-sphing-4-enine + H2O = sphing-4-enine + (9Z)-octadecenoate [RHEA:41299]
  an N-acylsphinganine + H2O = sphinganine + a fatty acid [RHEA:33551]
Member. Genes: ENSSLDG00000007246.1 (A0A3B4WVQ1), ENSSLDG00000008390.1 (A0A3B4X369), ENSSLDG00000010551.1 (A0A3B4XBB9), ENSSLDG00000013896.1 (A0A3B4XI63), ENSSLDG00000016360.1 (A0A3B4XRI3), ENSSLDG00000015613.1 (A0A3B4XW88), ENSSLDG00000020711.1 (A0A3B4Y729), ENSSLDG00000015279.1 (A0A3B4Y8H1), ENSSLDG00000016672.1 (A0A3B4YE40)
  sphinganine + octadecanoyl-CoA = N-(octadecanoyl)-sphinganine + CoA + H(+) [RHEA:36547]
Member. Genes: ENSSLDG00000018712.1 (A0A3B4Y7K7)
  UDP-alpha-D-xylose + an N-acylsphing-4-enine = a beta-D-xylosyl-(1<->1')-N-acylsphing-4-enine + UDP + H(+) [RHEA:70243]
  N-(9Z-octadecenoyl)-sphing-4-enine + UDP-alpha-D-xylose = beta-D-xylosyl-(1<->1')-N-(9Z-octadecenoyl)-sphing-4-enine + UDP + H(+) [RHEA:70247]
Other members. Genes: ENSSLDG00000006615.1 (A0A3B4WTL5), ENSSLDG00000006726.1 (A0A3B4WZD2)
